Organism: Solanum tuberosum
Source: MapMan bin assignment (Mercator4 v7, UniTato)

Genes assigned to this bin (2):
- Soltu.DM.11G022370
- Soltu.DM.04G011710

MapMan bin: Cytoskeleton organisation > actin and tubulin folding > TRiC/CCT chaperonin folding complex > subunit beta *(CCT2)
Identifier: 20.3.1.2
Parent bin: Cytoskeleton organisation > actin and tubulin folding > TRiC/CCT chaperonin folding complex
